One subsystem of 2016507.3 (emmamglass/ProbioticsAndWomensHealth), a genome-scale metabolic model of Enemella dayhoffiae: 7 reactions and 22 genes.
The model file names no subsystems; reactions are grouped by the subsystem or pathway that their identifiers have in BiGG, VMH, KEGG or MetaCyc, so a group may be only a fragment of its pathway.
Identifiers like sld:T261_0279 are KEGG genes, often of other species, which seem to stand in for this genome's matching genes.

- 3-Aminopropanal + H2O + NAD <=> beta-Alanine + NADH + 2 H+ in the cytosol. 3-aminopropanal:NAD+ oxidoreductase (EC 1.2.1.-, 1.2.1.19, 1.2.1.3), encoded by sld:T261_0279 or orn:DV701_00225.
- 2-Oxoglutarate + beta-Alanine <=> L-Glutamate + 3-Oxopropanoate in the cytosol. 3-Aminopropanoate:2-oxoglutarate aminotransferase (EC 2.6.1.19, 2.6.1.55), encoded by krs:EQG70_03265 or bri:FDF13_04140.
- 3-Oxopropanoate + NAD + CoA <=> NADH + CO2 + Acetyl-CoA in the cytosol. 3-Oxopropanoate:NAD+ oxidoreductase (decarboxylating, (EC 1.2.1.18, 1.2.1.27), encoded by day:FV141_00395.
- NADP + CoA + 3-Oxopropanoate <=> NADPH + CO2 + Acetyl-CoA in the cytosol. 3-Oxopropanoate:NADP+ oxidoreductase (decarboxylating, (EC 1.2.1.18), encoded by day:FV141_00395.
- 3-Hydroxypropanoyl-CoA <=> H2O + Acrylyl-CoA in the cytosol. 3-Hydroxypropionyl-CoA hydro-lyase (EC 4.2.1.116, 4.2.1.17), encoded by micb:MicB006_5692 or mmar:MODMU_5083 or fri:FraEuI1c_5305 or pmad:BAY61_16160 or puv:PUV_07640 or sna:Snas_1504 or aez:C3E78_14070 or dex:HWD60_13890.
- FADH2 + Acrylyl-CoA => FAD + Propionyl-CoA in the cytosol. Propanoyl-Coa:(Acceptor) 2,3-Oxidoreductase (EC 1.3.99.3), encoded by jli:EXU32_15105 or phw:G7075_16225 or rpc:RPC_2197 or rpa:RPA1710 or aey:CDG81_08215 or diz:CT688_10240 or gom:D7316_02529 or aol:S58_21410.
- H+ + Malonyl-CoA => CO2 + Acetyl-CoA in the cytosol. Malonyl-CoA Decarboxylase (EC 4.1.1.9), encoded by pamn:JCM7685_0004.

Subsystem: beta-Alanine metabolism